Organism: Cucumis sativus
Source: MapMan bin assignment (MapMan store resource 536)

Pre-40S nuclear assembly (27):
csav3_1g000640, csav3_1g037130, csav3_2g009090, csav3_2g009570, csav3_2g016400, csav3_2g032850, csav3_4g001370, csav3_4g004170, csav3_4g010040, csav3_4g031200, csav3_4g035140, csav3_5g013180, csav3_5g024730, csav3_5g036970, csav3_5g039540, csav3_6g008550, csav3_6g013520, csav3_6g021640, csav3_6g033830, csav3_6g040110, csav3_6g048920, csav3_7g001920, csav3_7g003080, csav3_7g024290, csav3_7g025330,
csav3_7g028370, csav3_7g029310

Pre-40S nuclear export (4):
csav3_3g001200, csav3_3g003950, csav3_5g000960, csav3_3g003300

MapMan bin: Protein biosynthesis > ribosome biogenesis > small ribosomal subunit (SSU) > SSU processome
Identifier: 17.1.3.2
Parent bin: Protein biosynthesis > ribosome biogenesis > small ribosomal subunit (SSU)
Child terms with annotated genes: Protein biosynthesis > ribosome biogenesis > small ribosomal subunit (SSU) > SSU processome > pre-40S ribosomal subunit nuclear assembly (27); Protein biosynthesis > ribosome biogenesis > small ribosomal subunit (SSU) > SSU processome > pre-40S ribosomal subunit nuclear export (4)
